Glycerophospholipid metabolism in Pontimonas salivibrio

Class: Membrane lipid metabolism. Proteins placed by automatic annotation (unreviewed entries).

Member: glycerol-3-phosphate dehydrogenase [NAD(P)(+)] (EC 1.1.1.94); glycerol-3-phosphate dehydrogenase (NAD(+)) (EC 1.1.1.8). Genes: gpsA (C3B54_11572, A0A2L2BPI1)
  sn-glycerol 3-phosphate + NAD(+) = dihydroxyacetone phosphate + NADH + H(+) [RHEA:11092]
  sn-glycerol 3-phosphate + NADP(+) = dihydroxyacetone phosphate + NADPH + H(+) [RHEA:11096]
